Organism: Yoonia rosea. Proteins placed by automatic annotation (unreviewed entries).

Sub-pathway: FAD from FMN
Step 1 of 1: FAD synthase (EC 2.7.7.2); riboflavin kinase (EC 2.7.1.26). Genes: SAMN05421665_2411 (A0A1R3X8P4)
  FMN + ATP + H(+) = FAD + diphosphate [RHEA:17237]
  riboflavin + ATP = FMN + ADP + H(+) [RHEA:14357]

Pathway: FAD biosynthesis (cofactor biosynthesis) in Yoonia rosea.
